Organism: Medicago truncatula
Source: MapMan bin assignment (PLAZA 5.0)

Genes assigned to this bin (1):
- Medtr0001s0430

MapMan bin: RNA processing > organelle machinery > post-transcriptional gene expression regulation > plastidial mRNA processing factor (SOT5)
Identifier: 16.11.5.10
Parent bin: RNA processing > organelle machinery > post-transcriptional gene expression regulation
